Polypeptide chain elongation in Polaribacter butkevichii

Class: Protein biosynthesis. Proteins placed by automatic annotation (unreviewed entries).

Other members. Genes: efp (BTO14_06025, A0A2P6CD62)
